Riboflavin biosynthesis in Vibrio viridaestus

Class: Cofactor biosynthesis. Proteins placed by automatic annotation (unreviewed entries).

Sub-pathway: 2-hydroxy-3-oxobutyl phosphate from D-ribulose 5-phosphate
Step 1 of 1: 3,4-dihydroxy-2-butanone-4-phosphate synthase (EC 4.1.99.12). Genes: ribB (EES38_04820, A0A3N9TJ97), ribB (EES38_03185, A0A3N9TLP1)
  D-ribulose 5-phosphate = (2S)-2-hydroxy-3-oxobutyl phosphate + formate + H(+) [RHEA:18457]

Sub-pathway: 5-amino-6-(D-ribitylamino)uracil from GTP
Step 1 of 4: GTP cyclohydrolase II (EC 3.5.4.25). Genes: ribA (EES38_09490, A0A3N9THE8)
  GTP + 4 H2O = 2,5-diamino-6-hydroxy-4-(5-phosphoribosylamino)-pyrimidine + formate + 2 phosphate + 3 H(+) [RHEA:23704]
Step 2 of 4: diaminohydroxyphosphoribosylaminopyrimidine deaminase (EC 3.5.4.26); 5-amino-6-(5-phosphoribosylamino)uracil reductase (EC 1.1.1.193). Genes: ribD (EES38_04810, A0A3N9TI89)
  2,5-diamino-6-hydroxy-4-(5-phosphoribosylamino)-pyrimidine + H2O + H(+) = 5-amino-6-(5-phospho-D-ribosylamino)uracil + NH4(+) [RHEA:21868]
  5-amino-6-(5-phospho-D-ribitylamino)uracil + NADP(+) = 5-amino-6-(5-phospho-D-ribosylamino)uracil + NADPH + H(+) [RHEA:17845]

Sub-pathway: riboflavin from 2-hydroxy-3-oxobutyl phosphate and 5-amino-6-(D-ribitylamino)uracil
Step 1 of 2: 6,7-dimethyl-8-ribityllumazine synthase (EC 2.5.1.78). Genes: ribH (EES38_04825, A0A3N9TJ31)
  (2S)-2-hydroxy-3-oxobutyl phosphate + 5-amino-6-(D-ribitylamino)uracil = 6,7-dimethyl-8-(1-D-ribityl)lumazine + phosphate + 2 H2O + H(+) [RHEA:26152]
